# Propanoate metabolism - Luteolibacter ambystomatis
KEGG pathway lamb00640
Organism: Luteolibacter ambystomatis (Prokaryotes > Bacteria > Verrucomicrobiota > Luteolibacter)
Genes are placed on KEGG's reference pathway by orthology. The organism may not use every step.
Class: Metabolism > Carbohydrate metabolism

## Reactions
* Propenoyl-CoA <=> 3-Hydroxypropionyl-CoA. 3-Hydroxypropionyl-CoA <=> Propenoyl-CoA + H2O (R03045, EC 4.2.1.17). Catalysed by 3-hydroxyacyl-CoA dehydrogenase / enoyl-CoA hydratase / 3-hydroxybutyryl-CoA epimerase: KBB96_12880.
* Oxaloacetate + Propanoyl-CoA <=> 2-Methylcitrate. 2-Methylcitrate + CoA <=> Propanoyl-CoA + Oxaloacetate + H2O (R00931, EC 2.3.3.5). Catalysed by 2-methylcitrate synthase: KBB96_16895.
* (Z)-But-2-ene-1,2,3-tricarboxylate <=> (2S,3R)-3-Hydroxybutane-1,2,3-tricarboxylate. (2S,3R)-3-Hydroxybutane-1,2,3-tricarboxylate <=> (Z)-But-2-ene-1,2,3-tricarboxylate + H2O (R04425, EC 4.2.1.99). Catalysed by aconitate hydratase A / 2-methylisocitrate dehydratase: KBB96_01175.
* Propanoyl-CoA <=> Propionyladenylate. Propionyladenylate + CoA <=> AMP + Propanoyl-CoA (R00926, EC 6.2.1.1). Catalysed by acetyl-CoA synthetase: acs (KBB96_18565).
* Propionyladenylate <=> Propanoate. ATP + Propanoate <=> Diphosphate + Propionyladenylate (R01354, EC 6.2.1.1). Catalysed by acetyl-CoA synthetase: acs.
* Propanoyl phosphate <=> Propanoyl-CoA. Propanoyl-CoA + Orthophosphate <=> Propanoyl phosphate + CoA (R00921, EC 2.3.1.8). Catalysed by phosphate acetyltransferase: KBB96_20530; putative phosphotransacetylase: KBB96_07990.
* Enzyme N6-(dihydrolipoyl)lysine => Enzyme N6-(lipoyl)lysine. Enzyme N6-(dihydrolipoyl)lysine + NAD+ <=> Enzyme N6-(lipoyl)lysine + NADH + H+ (R07618, EC 1.8.1.4). Catalysed by dihydrolipoyl dehydrogenase: lpdA (KBB96_17190).
* Propanoate <=> Propanoyl phosphate. ATP + Propanoate <=> ADP + Propanoyl phosphate (R01353, EC 2.7.2.1). Catalysed by acetate kinase: KBB96_07975, KBB96_10265.
* beta-Alanine <=> 3-Oxopropanoate. beta-Alanine + 2-Oxoglutarate <=> 3-Oxopropanoate + L-Glutamate (R00908, EC 2.6.1.19). Catalysed by 4-aminobutyrate aminotransferase: KBB96_14940.
* Acetyl-CoA => Malonyl-CoA. ATP + Acetyl-CoA + HCO3- <=> ADP + Orthophosphate + Malonyl-CoA (R00742, EC 6.4.1.2). Catalysed by acetyl-CoA carboxylase, biotin carboxylase subunit: accC (KBB96_18835); acetyl-CoA carboxylase carboxyl transferase subunit alpha: KBB96_20825; acetyl-CoA carboxylase carboxyl transferase subunit beta: KBB96_17890; acetyl-CoA carboxylase biotin carboxyl carrier protein: accB (KBB96_18830).
* Succinate <=> Succinyl-CoA. ATP + Succinate + CoA <=> ADP + Orthophosphate + Succinyl-CoA (R00405, EC 6.2.1.5). Catalysed by succinyl-CoA synthetase alpha subunit: sucD (KBB96_14420); succinyl-CoA synthetase beta subunit: sucC (KBB96_14410).
* 2-Hydroxybutanoic acid <=> 2-Oxobutanoate. 2-Hydroxybutanoic acid + NAD+ <=> 2-Oxobutanoate + NADH + H+ (R01000, EC 1.1.1.27). Catalysed by L-lactate dehydrogenase: KBB96_18720.
